A KEGG organism pathway
Organism: Bradyrhizobium pachyrhizi (Prokaryotes > Bacteria > Alphaproteobacteria > Bradyrhizobium)
Derived from the reference map by orthology, which does not show that the pathway is active here.

Interactions and regulation (reference wiring, genes placed by orthology)
- Key: -> activation, -| inhibition, => induced expression, =| repressed expression, --- binding, -+- dissociation, ..> indirect effect, -/- lost interaction, ... state change.
- QA639_33015 [cheA]/QA639_02405 [cheA] -> QA639_33005 [cheY]/QA639_02415 [cheY]/QA639_07555 [cheY]; QA639_33000 [cheB]/QA639_23035 [cheB]/QA639_23025 [cheBR] (phosphorylation)
- QA639_33000 [cheB]/QA639_23035 [cheB]/QA639_23025 [cheBR] -> QA639_36180 [mcp] group (QA639_36180 [mcp], QA639_36695 [mcp], QA639_36820 [mcp], QA639_03920 [mcp], QA639_15130 [mcp], QA639_15420 [mcp], QA639_18360 [mcp], QA639_36815 [mcp]) (demethylation, inhibition)
- QA639_36180 [mcp] group -> the complex of QA639_33010 [cheW]/QA639_02410 [cheW] + QA639_33015 [cheA]/QA639_02405 [cheA]
- QA639_33005 [cheY]/QA639_02415 [cheY]/QA639_07555 [cheY] ..> the complex of fliN/QA639_25525 [fliN] + fliM + fliG
- the complex of fliN/QA639_25525 [fliN] + fliM + fliG ..> the complex of QA639_18400 [motA] + QA639_36910 [motB]/QA639_18405 [motB]
- QA639_32995 [cheR]/QA639_02420 [cheR]/QA639_23025 [cheBR] -> QA639_36180 [mcp] group (methylation, inhibition)
- QA639_07325 [cheZ] -| QA639_33005 [cheY]/QA639_02415 [cheY]/QA639_07555 [cheY] (dephosphorylation)
- fliN/QA639_25525 [fliN] -| QA639_33005 [cheY]/QA639_02415 [cheY]/QA639_07555 [cheY] (dephosphorylation)
- D-Ribose -> QA639_03680 [rbsB] group (QA639_03680 [rbsB], QA639_10185 [rbsB], QA639_11645 [rbsB], QA639_16685 [rbsB], QA639_17560 [rbsB], QA639_23960 [rbsB])

Genes
- QA639_36180: methyl-accepting chemotaxis protein [K03406]
- QA639_36695: PAS domain-containing methyl-accepting chemotaxis protein [K03406]
- QA639_36820: methyl-accepting chemotaxis protein [K03406]
- QA639_03920: methyl-accepting chemotaxis protein [K03406]
- QA639_15130: methyl-accepting chemotaxis protein [K03406]
- QA639_15420: methyl-accepting chemotaxis protein [K03406]
- QA639_18360: methyl-accepting chemotaxis protein [K03406]
- QA639_36815: methyl-accepting chemotaxis protein [K03406]
- QA639_03680: sugar ABC transporter substrate-binding protein [K10439]
- QA639_10185: sugar-binding protein [K10439]
- QA639_11645: substrate-binding domain-containing protein [K10439]
- QA639_16685: sugar ABC transporter substrate-binding protein [K10439]
- QA639_17560: sugar ABC transporter substrate-binding protein [K10439]
- QA639_23960: sugar ABC transporter substrate-binding protein [K10439]
- QA639_33015: hybrid sensor histidine kinase/response regulator [K03407; EC 2.7.13.3]
- QA639_02405: hybrid sensor histidine kinase/response regulator [K03407; EC 2.7.13.3]
- QA639_33010: chemotaxis protein CheW [K03408]
- QA639_02410: chemotaxis protein CheW [K03408]
- QA639_33005: response regulator [K03413]
- QA639_02415: response regulator [K03413]
- QA639_07555: response regulator [K03413]
- QA639_07325: protein phosphatase CheZ [K03414]
- QA639_33000: chemotaxis response regulator protein-glutamate methylesterase [K03412; EC 3.1.1.61, 3.5.1.44]
- QA639_23035: chemotaxis protein CheB [K03412; EC 3.1.1.61, 3.5.1.44]
- QA639_23025: CheR family methyltransferase [K13924; EC 2.1.1.80, 3.1.1.61]
- QA639_32995: protein-glutamate O-methyltransferase CheR [K00575; EC 2.1.1.80]
- QA639_02420: protein-glutamate O-methyltransferase CheR [K00575; EC 2.1.1.80]
- fliG (QA639_35975): flagellar motor switch protein FliG [K02410]
- fliM (QA639_28420): flagellar motor switch protein FliM [K02416]
- fliN (QA639_35985): flagellar motor switch protein FliN [K02417]
- QA639_25525: FliM/FliN family flagellar motor switch protein [K02417]
- QA639_18400: MotA/TolQ/ExbB proton channel family protein [K02556]
- QA639_36910: peptidoglycan -binding protein [K02557]
- QA639_18405: flagellar motor protein MotB [K02557]

This pathway is Bacterial chemotaxis - Bradyrhizobium pachyrhizi.
KEGG pathway bpah02030
Class: Cellular Processes > Cell motility
